Heme O biosynthesis in Neptunomonas qingdaonensis

Class: Porphyrin-containing compound metabolism. Proteins placed by automatic annotation (unreviewed entries).

Sub-pathway: heme O from protoheme
Step 1 of 1: heme o synthase (EC 2.5.1.141). Genes: cyoE (SAMN05216175_101384, A0A1I2M292)
  heme b + (2E,6E)-farnesyl diphosphate + H2O = Fe(II)-heme o + diphosphate [RHEA:28070]
